Transport, Outer Membrane in Alcanivorax jadensis T9
Subsystem of EMBL GEMs Alcanivorax jadensis T9, a genome-scale metabolic model of Alcanivorax jadensis T9. It holds 22 reactions and 11 genes.
The model file names no subsystems; reactions are grouped by the subsystem or pathway that their identifiers have in BiGG, VMH, KEGG or MetaCyc, so a group may be only a fragment of its pathway.

- 3,4-Dihydroxybenzoate [extracellular space] <=> 3,4-Dihydroxybenzoate [periplasm]. 3,4DHBZt2, encoded by T9A_RS11700 [WP_035248587_1].
- 3-Methylbutanoic acid [extracellular space] <=> 3-Methylbutanoic acid [periplasm]. 3-methylbutanoic acid transport via diffusion (extracellular to periplasm), encoded by T9A_RS07790 [WP_035246676_1] or T9A_RS14180 [WP_035249663_1].
- 4-Hydroxybenzaldehyde [extracellular space] <=> 4-Hydroxybenzaldehyde [periplasm]. 4-hydroxybenzaldehyde transport via diffusion (extracellular to periplasm), encoded by T9A_RS07790 [WP_035246676_1] or T9A_RS14180 [WP_035249663_1].
- Arsenate [extracellular space] <=> Arsenate [periplasm]. Arsenate transporter (extracellular to periplasm), encoded by T9A_RS07790 [WP_035246676_1] or T9A_RS14180 [WP_035249663_1].
- Benzyl alcohol [periplasm] <=> Benzyl alcohol [extracellular space]. Benzyl alcohol transport via diffusion (extraorganism to periplasm), encoded by T9A_RS07790 [WP_035246676_1] or T9A_RS14180 [WP_035249663_1].
- Choline sulfate [extracellular space] <=> Choline sulfate [periplasm]. CHOLS LPAREN ex RPAREN, encoded by cysM [WP_035246904_1].
- Dodecanoate (n-C12:0) [extracellular space] => Dodecanoate (n-C12:0) [periplasm]. Fatty acid (dodecanoate) transport via facilitated irreversible diffusion (extracellular to periplasm), encoded by T9A_RS10325 [WP_035248059_1] or T9A_RS11605 [WP_035248552_1].
- Fe-enterobactin [extracellular space] + H+ [periplasm] => H+ [cytosol] + Fe-enterobactin [periplasm]. Fe-enterobactin transport via ton system (extracellular), no gene assigned.
- Guanine [extracellular space] <=> Guanine [periplasm]. Guanine transport via diffusion (extracellular to periplasm), encoded by T9A_RS07790 [WP_035246676_1] or T9A_RS14180 [WP_035249663_1].
- Hexadecanoate (n-C16:0) [extracellular space] => Hexadecanoate (n-C16:0) [periplasm]. Hexadecanoate transport via facilitated irreversible diffusion (extracellular to periplasm), encoded by T9A_RS10325 [WP_035248059_1] or T9A_RS11605 [WP_035248552_1].
- Hexadecenoate (n-C16:1) [extracellular space] => Hexadecenoate (n-C16:1) [periplasm]. Hexadecenoate transport via facilitated irreversible diffusion (extracellular to periplasm), encoded by T9A_RS10325 [WP_035248059_1] or T9A_RS11605 [WP_035248552_1].
- Isobutyrate [extracellular space] <=> Isobutyrate [periplasm]. Isobutyrate transport via diffusion (extracellular to periplasm), encoded by T9A_RS07790 [WP_035246676_1] or T9A_RS14180 [WP_035249663_1].
- KDO(2)-lipid IV(A) [periplasm] => KDO(2)-lipid IV(A) [extracellular space]. KDO(2)-lipid IV A transport via vector (periplasm to extracellular), no gene assigned.
- Octadecanoate (n-C18:0) [extracellular space] => Octadecanoate (n-C18:0) [periplasm]. Octadecanoate transport via facilitated irreversible diffusion (extracellular to periplasm), encoded by T9A_RS10325 [WP_035248059_1] or T9A_RS11605 [WP_035248552_1].
- Octadecenoate (n-C18:1) [extracellular space] => Octadecenoate (n-C18:1) [periplasm]. Octadecenoate (n-C18:1) transport via facilitated irreversible diffusion (extracellular to periplasm), encoded by T9A_RS10325 [WP_035248059_1] or T9A_RS11605 [WP_035248552_1].
- Toluene [extracellular space] <=> Toluene [periplasm]. Toluene  outer membrane porin transport, encoded by T9A_RS07790 [WP_035246676_1] or T9A_RS14180 [WP_035249663_1].
- Tetradecanoate (n-C14:0) [extracellular space] => Tetradecanoate (n-C14:0) [periplasm]. Tetradecanoate transport via facilitated irreversible diffusion (extracellular to periplasm), encoded by T9A_RS10325 [WP_035248059_1] or T9A_RS11605 [WP_035248552_1].
- Tetradecenoate (n-C14:1) [extracellular space] => Tetradecenoate (n-C14:1) [periplasm]. Tetradecenoate transport via facilitated irreversible diffusion (extracellular to periplasm), encoded by T9A_RS10325 [WP_035248059_1] or T9A_RS11605 [WP_035248552_1].
- Novobiocin [extracellular space] <=> Novobiocin [periplasm]. Novobiocin transport via diffusion (extracellular to periplasm), spontaneous (no gene).
- H+ [periplasm] + Novobiocin [periplasm] => H+ [cytosol] + Novobiocin [extracellular space]. Novobiocin transport via TolC system, encoded by (T9A_RS04925 [WP_035245671_1] and T9A_RS07415 [WP_035246501_1] and T9A_RS15995 [WP_035250480_1]) or (T9A_RS04925 [WP_035245671_1] and T9A_RS15680 [WP_035250297_1] and T9A_RS15995 [WP_035250480_1]) or (T9A_RS15675 [WP_035250294_1] and T9A_RS15680 [WP_035250297_1] and T9A_RS15995 [WP_035250480_1]).
- Rifampin [extracellular space] <=> Rifampin [periplasm]. Rifampin transport via diffusion (extracellular to periplasm), spontaneous (no gene).
- H+ [periplasm] + Rifampin [periplasm] => H+ [cytosol] + Rifampin [extracellular space]. Rifampin transport via TolC system, encoded by (T9A_RS04925 [WP_035245671_1] and T9A_RS07415 [WP_035246501_1] and T9A_RS15995 [WP_035250480_1]) or (T9A_RS04925 [WP_035245671_1] and T9A_RS15680 [WP_035250297_1] and T9A_RS15995 [WP_035250480_1]) or (T9A_RS15675 [WP_035250294_1] and T9A_RS15680 [WP_035250297_1] and T9A_RS15995 [WP_035250480_1]).